One subsystem of iWV1314 (panAsp-GEM), a genome-scale metabolic model of Aspergillus oryzae: 15 reactions and 11 genes.

reaction | equation | compartment | EC | gene rule | PMID
3-methyl-2-oxobutanoate hydroxymethyltransferase | 5,10-methylenetetrahydrofolate + (R)-3-methyl-2-oxobutanoate → 2-dehydropantoate + tetrahydrofolate | cytosol | 2.1.2.11 | AO090005000300 | -
2-dehydropantoate 2-reductase | 2-dehydropantoate + NADPH → (R)-pantoate + NADP(+) | cytosol | 1.1.1.169 | AO090009000600 | -
Pantoate--beta-alanine ligase | ATP + beta-alanine + (R)-pantoate → AMP + (R)-pantothenate + diphosphate | cytosol | 6.3.2.1 | AO090026000745 | -
Pantothenate kinase | ATP + (R)-pantothenate → (R)-4'-phosphopantothenate + ADP | cytosol | 2.7.1.33 | AO090020000205 | -
Phosphopantothenate-cysteine ligase | (R)-4'-phosphopantothenate + CTP + L-cysteine → N-((R)-4'-phosphopantothenoyl)-L-cysteine + CMP + diphosphate | cytosol | 6.3.2.5 | AO090020000202 | -
Phosphopantothenate-cysteine ligase | N-((R)-4'-phosphopantothenoyl)-L-cysteine → pantetheine 4'-phosphate + CO2 | cytosol | 4.1.1.36 | AO090020000202 | -
Pantetheine-phosphate adenylyltransferase | pantetheine 4'-phosphate + ATP → dephospho-CoA + diphosphate | cytosol | 2.7.7.3 | - | -
Dephospho-CoA kinase | ATP + dephospho-CoA → ADP + coenzyme A | cytosol | 2.7.1.24 | AO090003001319 | -
2-dehydropantoate 2-reductase | 2-dehydropantoate + NADPH → (R)-pantoate + NADP(+) | cytosol | 1.1.1.169 | AO090020000112 | -
2-dehydropantoate 2-reductase | 2-dehydropantoate + NADPH → (R)-pantoate + NADP(+) | cytosol | 1.1.1.169 | AO090012000235 | -
3-methyl-2-oxobutanoate hydroxymethyltransferase | 5,10-methylenetetrahydrofolate + (R)-3-methyl-2-oxobutanoate → 2-dehydropantoate + tetrahydrofolate | mitochondrion | 2.1.2.11 | AO090001000594 | -
Ketol-acid reductoisomerase | 2-dehydropantoate + NADPH → NADP(+) + (R)-pantoate | mitochondrion | 1.1.1.169 | AO090701000557 | -
Aspartate 1-decarboxylase | L-aspartate → beta-alanine + CO2 | cytosol | 4.1.1.11 | - | -
4-phosphopantetheinyl transferase | coenzyme A → acyl-carrier protein + adenosine 3',5'-bisphosphate | mitochondrion | 2.7.8.7 | AO090206000106 | -
4-phosphopantetheinyl transferase | coenzyme A → adenosine 3',5'-bisphosphate + acyl-carrier protein | cytosol | 2.7.8.7 | AO090206000106 | -

Genes: AO090005000300, AO090001000594, AO090009000600, AO090020000112, AO090012000235, AO090701000557, AO090026000745, AO090020000205, AO090020000202, AO090003001319, AO090206000106

Subsystem: Coenzyme A and pantothenate biosynthesis